Organism: Schrenkiella parvula
Source: MapMan bin assignment (PLAZA 5.0)

Iron chelator transporter (8):
Sp1g35320 Sp6g15690 Sp3g15780 Sp7g00910 Sp2g22950 Sp5g20690 Sp7g22080 Sp2g16140

Oligopeptide transporter (9):
Sp6g06730, Sp7g25700, Sp1g08570, Sp2g27500, Sp6g15650, Sp7g24550, Sp6g17780, Sp6g15660, Sp7g14890

MapMan bin: Solute transport > carrier-mediated transport > OPT family
Identifier: 24.2.10
Parent bin: Solute transport > carrier-mediated transport
Child terms with annotated genes: Solute transport > carrier-mediated transport > OPT family > iron chelator transporter (YSL) (8); Solute transport > carrier-mediated transport > OPT family > oligopeptide transporter (OPT) (9)
